Pathway: Nucleocytoplasmic transport - Candidatus Micrarchaeum sp. A_DKE
KEGG pathway miy03013
Organism: Candidatus Micrarchaeum sp. A_DKE (Prokaryotes > Archaea > Microcaldota > Micrarchaeum)
Derived from the reference map by orthology, which does not show that the pathway is active here.
Only part of this genome's gene assignments is listed here.
Class: Genetic Information Processing > Translation

The exchange of molecules between the nucleus and cytoplasm is mediated through nuclear pore complexes (NPCs) embedded in the nuclear envelope. The NPC is composed of highly conserved, distinct structural modules: the inner pore ring, the cytoplasmic and nuclear rings as well as the cytoplasmic filaments and the nuclear basket. Nuclear transport receptors (e.g. importins and exportins) mediate translocation of cargos through the NPC. Cargo proteins harbouring a nuclear export signal (NES) bind to exportins and Ran-GTP to form an export complex in the nucleoplasm. Nuclear export of bulk mRNA is provided by the non-karyopherin transport proteins TAP-p15 in a Ran-GTP-independent manner. Several EJC factors are known to function in mRNA export.

## Genes
  tuf_4 (Micr_00764): elongation factor 1-alpha [K03231]
